Organism: Oropetium thomaeum
Source: MapMan bin assignment (PLAZA 5.0)

Genes assigned to this bin (9):
Ot_Chr1_g02795, Ot_Chr1_g09592, Ot_Chr1_g19882, Ot_Chr1_gn30616, Ot_Chr3_gn34217, Ot_Chr3_gn34478, Ot_Chr5_g04071, Ot_Chr6_gn36897, Ot_Un141_g04590

MapMan bin: Protein modification > phosphorylation > CK protein kinase superfamily > protein kinase (CKL)
Identifier: 18.4.4.1
Parent bin: Protein modification > phosphorylation > CK protein kinase superfamily
